Carbohydrate-active enzymes of one genome, by CAZy family (locus or protein name [GenBank protein]).
Glycoside Hydrolases (GH) in 54 proteins; GlycosylTransferases (GT) in 43 proteins; Polysaccharide Lyases (PL) in 16 proteins; Carbohydrate Esterases (CE) in 6 proteins; Carbohydrate-Binding Modules (CBM) in 8 proteins

GH1
  ECA1871 (ArbB) [CAG74774.1]
  ECA0859 [CAG73771.1]
  ECA3646 (CelH) [CAG76544.1]
  ECA4387 (BglH) [CAG77283.1]
  ECA2166 (AscB) [CAG75068.1]
  ECA4432 (BglA) [CAG77328.1]
  ECA1451 [CAG74361.1]
  ECA0662 [CAG73576.1]
  ECA4407 [CAG77303.1]
GH2
  ECA1490 (LacZ) [CAG74399.1]
GH3
  ECA4161 [CAG77058.1]
  ECA1813 (NagZ) [CAG74717.1]
  ECA2790 (BglX) [CAG75690.1]
GH4
  ECA1847 (AglB) [CAG74750.1]
  ECA3226 [CAG76124.1]
GH5+CBM3
  ECA1981 (CelV) [CAG74882.1]
GH8
  ECA4373 (BcsZ) [CAG77269.1]
GH12
  ECA2827 (CelB) [CAG75727.1]
GH13
  ECA3014 (TreC) [CAG75913.1]
  ECA1850 (PalI) [CAG74753.1]
GH23
  ECA3714 [CAG76612.1]
  ECA0974 (MltC) [CAG73885.1]
  ECA2779 [CAG75679.1]
  ECA3900 (Slt) [CAG76798.1]
  ECA3259 [CAG76157.1]
GH23+CBM50+CBM50
  ECA3343 (MltD) [CAG76241.1]
GH28
  ECA3552 [CAG76450.1]
  ECA3111 (PehX) [CAG76010.1]
  ECA1095 (PehA) [CAG74005.1]
  ECA1190 (PehN) [CAG74100.1]
GH31
  ECA1968 [CAG74870.1]
GH32
  ECA0361 (ScrB) [CAG73280.1]
GH33
  ECA3765 [CAG76664.1]
GH36
  ECA0754 (RafA) [CAG73668.1]
GH42
  ECA3179 (Pbg) [CAG76077.1]
GH43
  ECA3793 [CAG76692.1]
GH43+CBM91
  ECA3847 [CAG76745.1]
GH53
  ECA3178 [CAG76076.1]
GH53+CBM13
  ECA0852 [CAG73765.1]
GH73
  ECA1710 (FlgJ) [CAG74616.1]
GH77
  ECA4135 (MalQ) [CAG77032.1]
GH102
  ECA1001 (MltA) [CAG73912.1]
GH103
  ECA1083 (Mltb) [CAG73994.1]
GH105
  ECA3749 [CAG76648.1]
  ECA3559 [CAG76457.1]
GH108
  ECA2616 [CAG75517.1]
GH186
  ECA1777 (OpgG) [CAG74682.1]
GHnc
  ECA0542 (PilT) [CAG73456.1]
  ECA0556 [CAG73471.1]
  ECA1622 [CAG74527.1]
  ECA1801 [CAG74706.1]
GT1
  ECA3379 [CAG76277.1]
GT2
  ECA0505 [CAG73420.1]
  ECA1437 (RfbN) [CAG74347.1]
  ECA0153 (KdtX) [CAG73073.1]
  ECA3145 [CAG76044.1]
  ECA1778 (OpgH) [CAG74683.1]
  ECA1432 [CAG74342.1]
  ECA2046 [CAG74948.1]
  ECA2294 [CAG75197.1]
  ECA4499 [CAG77394.1]
  ECA4452 (HmsR) [CAG77348.1]
GT4
  ECA0507 [CAG73422.1]
  ECA1436 (RfbU) [CAG74346.1]
  ECA0506 [CAG73421.1]
  ECA1434 [CAG74344.1]
  ECA0159 (WaaG) [CAG73079.1]
GT5
  ECA4148 (GlgA) [CAG77045.1]
GT8
  ECA0157 (WaaJ) [CAG73077.1]
  ECA0158 (WaaI) [CAG73078.1]
GT9
  ECA0164 (WaaF) [CAG73084.1]
  ECA0160 (WaaQ) [CAG73080.1]
  ECA0163 (WaaC) [CAG73083.1]
  ECA0149 [CAG73069.1]
GT19
  ECA1044 (LpxB) [CAG73955.1]
GT25
  ECA0154 (WaaX) [CAG73074.1]
GT26
  ECA4200 (WecG) [CAG77097.1]
GT28
  ECA3815 (MurG) [CAG76714.1]
GT30
  ECA0151 (KdtA) [CAG73071.1]
GT32
  ECA0152 [CAG73072.1]
GT35
  ECA4147 (GlgP) [CAG77044.1]
  ECA4136 (MalP) [CAG77033.1]
GT41
  ECA1732 [CAG74637.1]
GT51
  ECA0317 (MtgA) [CAG73237.1]
  ECA4099 (MrcA) [CAG76996.1]
  ECA3313 (MrcB) [CAG76211.1]
GT56
  ECA4202 (WecF) [CAG77099.1]
GT81
  ECA2249 [CAG75152.1]
GT83
  ECA3142 [CAG76041.1]
GT119
  ECA1302 (MrdB) [CAG74212.1]
  ECA3816 (FtsW) [CAG76715.1]
GT120
  ECA4201 (WzyE) [CAG77098.1]
GT121
  undecaprenyl-diphospho-oligosaccharyl transferase (O-antigen ligase; WaaL) ECA0162 [CAG73082.1]
  ECA0161 (Waal2) [CAG73081.1]
PL1
  ECA3112 [CAG76011.1]
  ECA4068 (PelB) [CAG76965.1]
  ECA1499 (Pnl) [CAG74408.1]
  pectate lyase A (PelA; PLa; ECA4067) [CAG76964.1]
  ECA4070 (PelZ) [CAG76967.1]
  ECA4069 (PelC) [CAG76966.1]
PL2
  ECA2135 [CAG75037.1]
  ECA2402 (PelW) [CAG75305.1]
PL3
  ECA2112 (HrpW) [CAG75014.1]
  ECA1094 (PelI) [CAG74004.1]
PL4
  ECA0804 (RhiE) [CAG73718.1]
PL9
  ECA2553 [CAG75452.1]
  ECA4510 (PelX) [CAG77405.1]
PL22
  ECA2426 [CAG75329.1]
PL26
  ECA4303 [CAG77200.1]
PL38
  ECA0318 [CAG73238.1]
CE4+GH153
  ECA4453 (HmsF) [CAG77349.1]
CE8
  ECA0107 (PmeB) [CAG73027.1]
  ECA3253 (PemA) [CAG76151.1]
CE9
  ECA1325 (NagA) [CAG74235.1]
CE11
  ECA3809 (LpxC) [CAG76708.1]
CE12
  ECA3252 (PaeY) [CAG76150.1]
CBM32
  ECA0732 [CAG73646.1]
CBM48+GH13
  ECA4151 (GlgB) [CAG77048.1]
  ECA4150 (GlgX) [CAG77047.1]
CBM63
  ECA2220 [CAG75121.1]

This is Pectobacterium atrosepticum SCRI1043.